Organism: Oryza sativa ssp. japonica
Source: MapMan bin assignment (PLAZA 5.0)

Genes assigned to this bin (3):
- LOC4329619 (40S ribosomal protein S10-1-like)
- LOC4324553 (small ribosomal subunit protein eS10z-like)
- LOC4335865 (40S ribosomal protein S10-1-like)

MapMan bin: Protein biosynthesis > ribosome biogenesis > small ribosomal subunit (SSU) > SSU proteome > component RPS10
Identifier: 17.1.3.1.11
Parent bin: Protein biosynthesis > ribosome biogenesis > small ribosomal subunit (SSU) > SSU proteome
